# Mismatch repair - Rossellomorea sedimentorum
KEGG pathway rsj03430
Organism: Rossellomorea sedimentorum (Prokaryotes > Bacteria > Bacilli > Rossellomorea)
Projected from a reference pathway through KEGG orthologs, so not all of it need apply to this organism.
Only part of this genome's gene assignments is listed here.
Class: Genetic Information Processing > Replication and repair

DNA mismatch repair (MMR) is a highly conserved biological pathway that plays a key role in maintaining genomic stability. MMR corrects DNA mismatches generated during DNA replication, thereby preventing mutations from becoming permanent in dividing cells. MMR also suppresses homologous recombination and was recently shown to play a role in DNA damage signaling. Defects in MMR are associated with genome-wide instability, predisposition to certain types of cancer including HNPCC, resistance to certain chemotherapeutic agents, and abnormalities in meiosis and sterility in mammalian systems. The Escherichia coli MMR pathway has been extensively studied and is well characterized. In E. coli, the mismatch-activated MutS-MutL-ATP complex licenses MutH to incise the nearest unmethylated GATC sequence. UvrD and an exonuclease generate a gap. This gap is filled by pol III and DNA ligase. The GATC sites are then methylated by Dam. Several human MMR proteins have been identified based on their homology to E. coli MMR proteins. These include human homologs of MutS and MutL. Although E. coli MutS and MutL proteins are homodimers, human MutS and MutL homologs are heterodimers. The role of hemimethylated dGATC sites as a signal for strand discrimination is not conserved from E. coli to human. Human MMR is presumed to be nick-directed in vivo, and is thought to discriminate daughter and template strands using a strand-specific nick.

Genes:
  ligA (V1502_01915): DNA ligase (NAD+) [K01972; EC 6.5.1.2]
  dnaE (V1502_15960): DNA polymerase III subunit alpha [K02337; EC 2.7.7.7]
  dnaN (V1502_00010): DNA polymerase III subunit beta [K02338; EC 2.7.7.7]
  dnaN (V1502_08525): DNA polymerase III subunit beta [K02338; EC 2.7.7.7]
  holB (V1502_00215): DNA polymerase III subunit delta' [K02341; EC 2.7.7.7]
  dnaX (V1502_00140): DNA polymerase III subunit gamma/tau [K02343; EC 2.7.7.7]
  ssb (V1502_19335): single-strand DNA-binding protein [K03111]
  ssb (V1502_20375): single-strand DNA-binding protein [K03111]
  mutS (V1502_07710): DNA mismatch repair protein MutS [K03555]
  mutL (V1502_07715): DNA mismatch repair protein MutL [K03572]
  xseA (V1502_14295): exodeoxyribonuclease VII large subunit [K03601; EC 3.1.11.6]
  xseB (V1502_14290): exodeoxyribonuclease VII small subunit [K03602; EC 3.1.11.6]
  pcrA (V1502_01910): DNA helicase PcrA [K03657; EC 5.6.2.4]
  helD (V1502_04790): RNA polymerase recycling motor HelD [K03657; EC 5.6.2.4]
  recJ (V1502_15205): single-stranded-DNA-specific exonuclease [K07462; EC 3.1.-.-]
